LPS lipid A biosynthesis in Youngiibacter fragilis 232.1

Class: Bacterial outer membrane biogenesis. Proteins placed by automatic annotation (unreviewed entries).

Member: glucosamine-1-phosphate N-acetyltransferase (EC 2.3.1.157); UDP-N-acetylglucosamine diphosphorylase (EC 2.7.7.23). Genes: glmU (T472_0209925, V7I6G0)
  alpha-D-glucosamine 1-phosphate + acetyl-CoA = N-acetyl-alpha-D-glucosamine 1-phosphate + CoA + H(+) [RHEA:13725]
  N-acetyl-alpha-D-glucosamine 1-phosphate + UTP + H(+) = UDP-N-acetyl-alpha-D-glucosamine + diphosphate [RHEA:13509]
